FMN biosynthesis in Cellulomonas marina

Class: Cofactor biosynthesis. Proteins placed by automatic annotation (unreviewed entries).

Sub-pathway: FMN from riboflavin (ATP route)
Step 1 of 1: riboflavin kinase (EC 2.7.1.26); FAD synthase (EC 2.7.7.2). Genes: SAMN05421867_101389 (A0A1I0VHX5)
  riboflavin + ATP = FMN + ADP + H(+) [RHEA:14357]
  FMN + ATP + H(+) = FAD + diphosphate [RHEA:17237]
